# Arginine biosynthesis - Burkholderia mallei NCTC 10247
KEGG pathway bmn00220
Organism: Burkholderia mallei NCTC 10247 (Prokaryotes > Bacteria > Betaproteobacteria > Burkholderia)
The steps and any description are KEGG's general ones. This genome's genes are matched to them by orthology.
Class: Metabolism > Amino acid metabolism

## Ornithine biosynthesis, glutamate => ornithine (module M00028, complete in this genome)
(1) L-Glutamate => N-Acetyl-L-glutamate. Acetyl-CoA + L-Glutamate <=> CoA + N-Acetyl-L-glutamate (R00259, EC 2.3.1.1). Catalysed by glutamate N-acetyltransferase / amino-acid N-acetyltransferase: argJ (BMA10247_3243); amino-acid N-acetyltransferase: argA (BMA10247_1532).
(2) N-Acetyl-L-glutamate => N-Acetyl-L-glutamate 5-phosphate. ATP + N-Acetyl-L-glutamate <=> ADP + N-Acetyl-L-glutamate 5-phosphate (R02649, EC 2.7.2.8). Catalysed by acetylglutamate kinase: argB (BMA10247_3438).
(3) N-Acetyl-L-glutamate 5-phosphate => N-Acetyl-L-glutamate 5-semialdehyde. N-Acetyl-L-glutamate 5-semialdehyde + Orthophosphate + NADP+ <=> N-Acetyl-L-glutamate 5-phosphate + NADPH + H+ (R03443, EC 1.2.1.38). Catalysed by N-acetyl-gamma-glutamyl-phosphate reductase: argC (BMA10247_3519).
(4) N-Acetyl-L-glutamate 5-semialdehyde => N-Acetylornithine. N-Acetylornithine + 2-Oxoglutarate <=> N-Acetyl-L-glutamate 5-semialdehyde + L-Glutamate (R02283, EC 2.6.1.11). Catalysed by acetylornithine/N-succinyldiaminopimelate aminotransferase: argD (BMA10247_0269).
(5) N-Acetylornithine => L-Ornithine. N-Acetylornithine + H2O <=> Acetate + L-Ornithine (R00669, EC 3.5.1.16). Catalysed by acetylornithine deacetylase: argE (BMA10247_1262). Alternatively: N-Acetylornithine + L-Glutamate <=> L-Ornithine + N-Acetyl-L-glutamate (R02282, EC 2.3.1.35). Catalysed by glutamate N-acetyltransferase / amino-acid N-acetyltransferase: argJ.

## Arginine biosynthesis, ornithine => arginine (module M00844, complete in this genome)
(1) Carbamoyl phosphate + L-Ornithine => L-Citrulline. Carbamoyl phosphate + L-Ornithine <=> Orthophosphate + L-Citrulline (R01398, EC 2.1.3.3). Catalysed by ornithine carbamoyltransferase: argF (BMA10247_0124), arcB (BMA10247_0914).
(2) L-Citrulline + L-Aspartate => N-(L-Arginino)succinate. ATP + L-Citrulline + L-Aspartate <=> AMP + Diphosphate + N-(L-Arginino)succinate (R01954, EC 6.3.4.5). Catalysed by argininosuccinate synthase: argG (BMA10247_2224).
(3) N-(L-Arginino)succinate => L-Arginine + Fumarate. N-(L-Arginino)succinate <=> Fumarate + L-Arginine (R01086, EC 4.3.2.1). Catalysed by argininosuccinate lyase: BMA10247_1396, argH (BMA10247_1608).

## Ornithine-ammonia cycle (module M00978, partly present)
(1) Ammonia => L-Glutamine. ATP + L-Glutamate + Ammonia <=> ADP + Orthophosphate + L-Glutamine (R00253, EC 6.3.1.2). Catalysed by glutamine synthetase: glnA (BMA10247_1524), BMA10247_1669.
(2) L-Glutamine => Carbamoyl phosphate. 2 ATP + L-Glutamine + HCO3- + H2O <=> 2 ADP + Orthophosphate + L-Glutamate + Carbamoyl phosphate (R00575, EC 6.3.5.5). Catalysed by carbamoyl-phosphate synthase large subunit: carB (BMA10247_0566); carbamoyl-phosphate synthase small subunit: carA (BMA10247_0564).
(3) Carbamoyl phosphate => L-Citrulline. Reaction R01398 (argF, arcB), as in step 1 of module M00844.
(4) L-Citrulline => N-(L-Arginino)succinate. Reaction R01954 (argG), as in step 2 of module M00844.
(5) N-(L-Arginino)succinate => L-Arginine. Reaction R01086 (BMA10247_1396, argH), as in step 3 of module M00844.
(6) L-Arginine => CO2 + Ammonia. Reaction R13308. No gene is listed for this step.

## Further reactions
N-Acetyl-L-citrulline => L-Citrulline. N-Acetyl-L-citrulline + H2O <=> Acetate + L-Citrulline (R09107, EC 3.5.1.16). Catalysed by acetylornithine deacetylase: argE.
L-Glutamate <=> Ammonia. L-Glutamate + NAD+ + H2O <=> 2-Oxoglutarate + Ammonia + NADH + H+ (R00243, EC 1.4.1.3). Catalysed by glutamate dehydrogenase (NAD(P)+): gdhA (BMA10247_2623).
Ammonia <=> Carbamoyl phosphate. ATP + Ammonia + HCO3- <=> ADP + Carbamoyl phosphate + H2O (R00150, EC 2.7.2.2). Catalysed by carbamate kinase: arcC (BMA10247_0913).
L-Glutamate <=> Ammonia. L-Glutamate + NADP+ + H2O <=> 2-Oxoglutarate + Ammonia + NADPH + H+ (R00248, EC 1.4.1.3). Catalysed by glutamate dehydrogenase (NAD(P)+): gdhA.
L-Arginine <=> L-Citrulline. L-Arginine + H2O <=> L-Citrulline + Ammonia (R00552, EC 3.5.3.6). Catalysed by arginine deiminase: arcA (BMA10247_0915).
L-Glutamine => Ammonia. L-Glutamine + H2O <=> L-Glutamate + Ammonia (R00256, EC 3.5.1.2, 6.3.5.5). Catalysed by glutaminase: glsA (BMA10247_A1594); carbamoyl-phosphate synthase large subunit: carB; carbamoyl-phosphate synthase small subunit: carA.
Urea => Ammonia + HCO3-. Urea + 2 H2O <=> HCO3- + 2 Ammonia (R13420, EC 3.5.1.5). Catalysed by urease subunit alpha: ureC (BMA10247_2057); urease subunit beta: ureB (BMA10247_2056); urease subunit gamma: ureA (BMA10247_2055).

## Modules complete in this genome
Ornithine biosynthesis, glutamate => ornithine (M00028)
Arginine biosynthesis, ornithine => arginine (M00844)
